Biotin metabolism - Bradyrhizobium icense
KEGG pathway bic00780
Organism: Bradyrhizobium icense (Prokaryotes > Bacteria > Alphaproteobacteria > Bradyrhizobium)
The steps and any description are KEGG's general ones. This genome's genes are matched to them by orthology.
Class: Metabolism > Metabolism of cofactors and vitamins

Biotin (vitamin H or vitamin B7) is the essential cofactor of biotin-dependent carboxylases, such as pyruvate carboxylase and acetyl-CoA carboxylase. Mammals cannot synthesize biotin, while in bacteria, fungi, and plants it is synthesized from pimelate thioester through different pathways. In E. coli and many organisms, pimelate thioester is derived from malonyl-ACP. The pathway starts with the methylation to malonyl-ACP methyl ester, followed by the fatty acid chain elongation cycle to form pimeloyl-ACP methyl ester, which is then demethylated to form pimeloyl-ACP. Pimeloyl-ACP is converted to biotin through the final four steps in the biotin bicyclic ring assembly, which are conserved among biotin-producing organisms. In B. subtilis, biotin is derived from pimeloyl-ACP formed by oxidative cleavage of long-chain acyl-ACPs. Some bacteria synthesize biotin from pimeloyl-CoA derived from pimelate. Biotin is covalently attached to biotin-dependent carboxylase by biotin protein ligase, also known as holocarboxylase synthase in mammals, to form an active holocarboxylase. After degradation of the biotinylated carboxylase into biocytin, it is further degraded by biotinidase to release free biotin, which is recycled in holocarboxylase synthesis. Biotin is catabolized by beta-oxidation of the valeric acid side chain or oxidation of sulfur in the heterocyclic ring.

## Biotin biosynthesis, pimeloyl-ACP/CoA => biotin (module M00123, complete in this genome)
Step 1: Pimeloyl-[acyl-carrier protein] => 8-Amino-7-oxononanoate. Pimeloyl-[acyl-carrier protein] + L-Alanine <=> 8-Amino-7-oxononanoate + Acyl-carrier protein + CO2 (R10124, EC 2.3.1.47). Catalysed by 8-amino-7-oxononanoate synthase: LMTR13_27345.
Step 2: New starting compound: Pimeloyl-CoA => 8-Amino-7-oxononanoate. Pimeloyl-CoA + L-Alanine <=> 8-Amino-7-oxononanoate + CoA + CO2 (R03210, EC 2.3.1.47). Catalysed by 8-amino-7-oxononanoate synthase: LMTR13_27345.
Step 3: 8-Amino-7-oxononanoate => 7,8-Diaminononanoate. S-Adenosyl-L-methionine + 8-Amino-7-oxononanoate <=> S-Adenosyl-4-methylthio-2-oxobutanoate + 7,8-Diaminononanoate (R03231, EC 2.6.1.62). Catalysed by adenosylmethionine---8-amino-7-oxononanoate aminotransferase: LMTR13_27335.
Step 4: 7,8-Diaminononanoate => Dethiobiotin. ATP + 7,8-Diaminononanoate + CO2 <=> ADP + Orthophosphate + Dethiobiotin (R03182, EC 6.3.3.3). Catalysed by dethiobiotin synthetase: LMTR13_27340.
Step 5: Dethiobiotin => Biotin. Dethiobiotin + Sulfur donor + 2 S-Adenosyl-L-methionine + 2 e- + 2 H+ <=> Biotin + 2 L-Methionine + 2 5'-Deoxyadenosine (R01078, EC 2.8.1.6). Catalysed by biotin synthase: LMTR13_27355.

## Pimeloyl-ACP biosynthesis, BioC-BioH pathway, malonyl-ACP => pimeloyl-ACP (module M00572, partly present)
Step 1: Malonyl-[acyl-carrier protein] => Malonyl-[acp] methyl ester. Reaction R09543. No gene is listed for this step.
Step 2: Malonyl-[acp] methyl ester => 3-Ketoglutaryl-[acp] methyl ester. Malonyl-[acp] methyl ester + Malonyl-[acyl-carrier protein] <=> 3-Ketoglutaryl-[acp] methyl ester + CO2 + Acyl-carrier protein (R10115, EC 2.3.1.179, 2.3.1.41). Catalysed by 3-oxoacyl-[acyl-carrier-protein] synthase I: LMTR13_00730; 3-oxoacyl-[acyl-carrier-protein] synthase II: LMTR13_15020, LMTR13_15025, LMTR13_22675, LMTR13_30265.
Step 3: 3-Ketoglutaryl-[acp] methyl ester => 3-Hydroxyglutaryl-[acp] methyl ester. 3-Ketoglutaryl-[acp] methyl ester + NADPH + H+ <=> 3-Hydroxyglutaryl-[acp] methyl ester + NADP+ (R10116, EC 1.1.1.100). Catalysed by 3-oxoacyl-[acyl-carrier protein] reductase: LMTR13_03680, LMTR13_03710, LMTR13_22685, LMTR13_29690, LMTR13_32245, LMTR13_34345, LMTR13_35065.
Step 4: 3-Hydroxyglutaryl-[acp] methyl ester => Enoylglutaryl-[acp] methyl ester. 3-Hydroxyglutaryl-[acp] methyl ester <=> Enoylglutaryl-[acp] methyl ester + H2O (R10117, EC 4.2.1.59). Catalysed by 3-hydroxyacyl-[acyl-carrier-protein] dehydratase: LMTR13_15030, LMTR13_19035.
Step 5: Enoylglutaryl-[acp] methyl ester => Glutaryl-[acp] methyl ester. Enoylglutaryl-[acp] methyl ester + NADPH + H+ <=> Glutaryl-[acp] methyl ester + NADP+ (R10118, EC 1.3.1.10). Catalysed by enoyl-[acyl-carrier protein] reductase I: LMTR13_14330, LMTR13_30420.
Step 6: Glutaryl-[acp] methyl ester => 3-Ketopimeloyl-[acp] methyl ester. Glutaryl-[acp] methyl ester + Malonyl-[acyl-carrier protein] <=> 3-Ketopimeloyl-[acp] methyl ester + CO2 + Acyl-carrier protein (R10119, EC 2.3.1.179, 2.3.1.41). Catalysed by 3-oxoacyl-[acyl-carrier-protein] synthase I: LMTR13_00730; 3-oxoacyl-[acyl-carrier-protein] synthase II: LMTR13_15020, LMTR13_15025, LMTR13_22675, LMTR13_30265.
Step 7: 3-Ketopimeloyl-[acp] methyl ester => 3-Hydroxypimeloyl-[acp] methyl ester. 3-Ketopimeloyl-[acp] methyl ester + NADPH + H+ <=> 3-Hydroxypimeloyl-[acp] methyl ester + NADP+ (R10120, EC 1.1.1.100). Catalysed by 3-oxoacyl-[acyl-carrier protein] reductase: LMTR13_03680, LMTR13_03710, LMTR13_22685, LMTR13_29690, LMTR13_32245, LMTR13_34345, LMTR13_35065.
Step 8: 3-Hydroxypimeloyl-[acp] methyl ester => Enoylpimeloyl-[acp] methyl ester. 3-Hydroxypimeloyl-[acp] methyl ester <=> Enoylpimeloyl-[acp] methyl ester + H2O (R10121, EC 4.2.1.59). Catalysed by 3-hydroxyacyl-[acyl-carrier-protein] dehydratase: LMTR13_15030, LMTR13_19035.
Step 9: Enoylpimeloyl-[acp] methyl ester => Pimeloyl-[acyl-carrier protein] methyl ester. Enoylpimeloyl-[acp] methyl ester + NADPH + H+ <=> Pimeloyl-[acyl-carrier protein] methyl ester + NADP+ (R10122, EC 1.3.1.10). Catalysed by enoyl-[acyl-carrier protein] reductase I: LMTR13_14330, LMTR13_30420.
Step 10: Pimeloyl-[acyl-carrier protein] methyl ester => Pimeloyl-[acyl-carrier protein]. Reaction R09725. No gene is listed for this step.

## Further reactions
* 8-Amino-7-(carboxyamino)nonanoate => Dethiobiotin. 8-Amino-7-(carboxyamino)nonanoate + ATP <=> Dethiobiotin + ADP + Orthophosphate (R12934, EC 6.3.3.3). Catalysed by dethiobiotin synthetase: LMTR13_27340.
* Biotin => Biotinyl-5'-AMP. ATP + Biotin <=> Diphosphate + Biotinyl-5'-AMP (R01074, EC 6.3.4.15). Catalysed by BirA family transcriptional regulator, biotin operon repressor / biotin---[acetyl-CoA-carboxylase] ligase: LMTR13_07930, LMTR13_18805.
* Biotinyl-5'-AMP => Holo-[carboxylase]. Biotinyl-5'-AMP + Apo-[carboxylase] <=> AMP + Holo-[carboxylase] (R05145, EC 6.3.4.15). Catalysed by BirA family transcriptional regulator, biotin operon repressor / biotin---[acetyl-CoA-carboxylase] ligase: LMTR13_07930, LMTR13_18805.
* Biotin sulfoxide => Biotin. Biotin sulfoxide + NADPH + H+ <=> Biotin + NADP+ + H2O (R10127, EC 1.-.-.-). Catalysed by biotin/methionine sulfoxide reductase: LMTR13_06070.

## Other genes on the map
* LMTR13_25355: 7-keto-8-aminopelargonate synthetase

## Modules complete in this genome
* Biotin biosynthesis, pimeloyl-ACP/CoA => biotin (M00123)
